Organism: Chryseobacterium indologenes. Proteins placed by automatic annotation (unreviewed entries).

Sub-pathway: CTP from cytidine
Step 1 of 3: uridine/cytidine kinase (EC 2.7.1.48). Genes: AOB46_13055 (A0A0N1KS55)
  cytidine + ATP = CMP + ADP + H(+) [RHEA:24674]
  uridine + ATP = UMP + ADP + H(+) [RHEA:16825]

Pathway: CTP biosynthesis via salvage pathway (pyrimidine metabolism) in Chryseobacterium indologenes.
